Pathway: Oxidative phosphorylation - Misgurnus anguillicaudatus (oriental weatherfish)
KEGG pathway manu00190
Organism: Misgurnus anguillicaudatus (oriental weatherfish) (Eukaryotes > Animals > Fishes > Cypriniformes)
Projected from a reference pathway through KEGG orthologs, so not all of it need apply to this organism.
Class: Metabolism > Energy metabolism

Reactions:
* Succinate + Quinone => Fumarate + Hydroquinone. Quinone + Succinate <=> Hydroquinone + Fumarate (R02164, EC 1.3.5.1). Catalysed by succinate dehydrogenase (ubiquinone) flavoprotein subunit: sdha (129456048); succinate dehydrogenase (ubiquinone) iron-sulfur subunit: 129430439, sdhb (129453230); succinate dehydrogenase (ubiquinone) cytochrome b560 subunit: sdhc (129441400); succinate dehydrogenase (ubiquinone) membrane anchor subunit: sdhdb (129437968).
* Ubiquinone + NADH + H+ => Ubiquinol + NAD+. Ubiquinone + NADH + H+ + 4 H+ <=> Ubiquinol + NAD+ + 4 H+ (R11945, EC 7.1.1.2). Catalysed by NADH-ubiquinone oxidoreductase chain 1: ND1 (6879722); NADH-ubiquinone oxidoreductase chain 2: ND2 (6879710); NADH-ubiquinone oxidoreductase chain 3: ND3 (6879716); NADH-ubiquinone oxidoreductase chain 4: ND4 (6879718); NADH-ubiquinone oxidoreductase chain 4L: ND4L (6879717); NADH-ubiquinone oxidoreductase chain 5: ND5 (6879719); NADH-ubiquinone oxidoreductase chain 6: ND6 (6879720); NADH dehydrogenase (ubiquinone) Fe-S protein 1: ndufs1 (129450864); NADH dehydrogenase (ubiquinone) Fe-S protein 2: ndufs2 (129438355); NADH dehydrogenase (ubiquinone) Fe-S protein 3: ndufs3 (129445123); NADH dehydrogenase (ubiquinone) Fe-S protein 8: ndufs8a (129444315); NADH dehydrogenase (ubiquinone) flavoprotein 1: ndufv1 (129455671).
* Ubiquinone + Succinate <=> Ubiquinol + Fumarate (R13223, EC 1.3.5.1). Catalysed by succinate dehydrogenase (ubiquinone) flavoprotein subunit: sdha; succinate dehydrogenase (ubiquinone) iron-sulfur subunit: 129430439, sdhb.

Other genes on the map:
* 129419724: ubiquinol-cytochrome c reductase iron-sulfur subunit [K00411; EC 7.1.1.8]
* uqcrfs1 (129446788): ubiquinol-cytochrome c reductase iron-sulfur subunit [K00411; EC 7.1.1.8]
* CYTB (6879721): cytochrome b [K00412]
* cyc1 (129449914): ubiquinol-cytochrome c reductase cytochrome c1 subunit [K00413]
* uqcrc1 (129450285): ubiquinol-cytochrome c reductase core subunit 1 [K00414]
* uqcrc2b (129420435): ubiquinol-cytochrome c reductase core subunit 2 [K00415]
* uqcrc2a (129427602): ubiquinol-cytochrome c reductase core subunit 2 [K00415]
* uqcrh (129450512): ubiquinol-cytochrome c reductase subunit 6 [K00416]
* uqcrb (129455303): ubiquinol-cytochrome c reductase subunit 7 [K00417]
* uqcrq (129422485): ubiquinol-cytochrome c reductase subunit 8 [K00418]
* uqcr10 (129423134): ubiquinol-cytochrome c reductase subunit 9 [K00419]
* uqcr11 (129443284): ubiquinol-cytochrome c reductase subunit 10 [K00420]
* 129453558: ubiquinol-cytochrome c reductase subunit 10 [K00420]
* ppa1b (129415500): inorganic pyrophosphatase [K01507; EC 3.6.1.1]
* ppa1a (129420671): inorganic pyrophosphatase [K01507; EC 3.6.1.1]
* ppa2 (129444572): inorganic pyrophosphatase [K01507; EC 3.6.1.1]
* ATP8 (6879713): ATP synthase F0 subunit 8 [K02125]
* ATP6 (6879714): ATP synthase F0 subunit 6 [K02126]
* atp5pb (129414170): F-type H+-transporting ATPase subunit b [K02127]
* atp5mc1 (129436420): F-type H+-transporting ATPase subunit c [K02128]
* atp5mc3b (129450455): F-type H+-transporting ATPase subunit c [K02128]
* atp5mc3a (129451731): F-type H+-transporting ATPase subunit c [K02128]
* atp5mea (129423901): F-type H+-transporting ATPase subunit e [K02129]
* atp5mf (129432734): F-type H+-transporting ATPase subunit f [K02130]
* atp5pf (129445138): F-type H+-transporting ATPase subunit 6 [K02131]
* atp5f1a (129423719): F-type H+-transporting ATPase subunit alpha [K02132]
* atp5f1b (129427871): F-type H+-transporting ATPase subunit beta [K02133; EC 7.1.2.2]
* atp5f1d (129452821): F-type H+-transporting ATPase subunit delta [K02134]
* atp5f1e (129450270): F-type H+-transporting ATPase subunit epsilon [K02135]
* atp5f1c (129431726): F-type H+-transporting ATPase subunit gamma [K02136]
* atp5po (129452404): F-type H+-transporting ATPase subunit O [K02137]
* atp5pd (129430075): F-type H+-transporting ATPase subunit d [K02138]
* atp5mg (129440207): F-type H+-transporting ATPase subunit g [K02140]
* atp6v1h (129442125): V-type H+-transporting ATPase subunit H [K02144]
* atp6v1ab (129426008): V-type H+-transporting ATPase subunit A [K02145; EC 7.1.2.2]
* atp6v1aa (129440002): V-type H+-transporting ATPase subunit A [K02145; EC 7.1.2.2]
* atp6v0d1 (129444521): V-type H+-transporting ATPase subunit d [K02146]
* atp6v1b2a (129417630): V-type H+-transporting ATPase subunit B [K02147]
* atp6v1b2b (129447134): V-type H+-transporting ATPase subunit B [K02147]
* atp6v1c2 (129417811): V-type H+-transporting ATPase subunit C [K02148]
* atp6v1c1a (129448994): V-type H+-transporting ATPase subunit C [K02148]
* atp6v1c1b (129455786): V-type H+-transporting ATPase subunit C [K02148]
* atp6v1d (129429826): V-type H+-transporting ATPase subunit D [K02149]
* atp6v1e1b (129431835): V-type H+-transporting ATPase subunit E [K02150]
* atp6v1e1a (129433856): V-type H+-transporting ATPase subunit E [K02150]
* atp6v1f (129431736): V-type H+-transporting ATPase subunit F [K02151]
* atp6v1g1 (129440805): V-type H+-transporting ATPase subunit G [K02152]
* atp6v0e1 (129421739): V-type H+-transporting ATPase subunit e [K02153]
* 129423894: V-type H+-transporting ATPase subunit e [K02153]
* atp6v0e2 (129453147): V-type H+-transporting ATPase subunit e [K02153]
* 129422226: V-type proton ATPase 116 kDa subunit a 3-like [K02154]
* tcirg1b (129422590): V-type H+-transporting ATPase subunit a [K02154]
* atp6v0a1b (129426098): V-type H+-transporting ATPase subunit a [K02154]
* 129426541: V-type H+-transporting ATPase subunit a [K02154]
* atp6v0a1a (129436252): V-type H+-transporting ATPase subunit a [K02154]
* atp6v0a2b (129440014): V-type H+-transporting ATPase subunit a [K02154]
* atp6v0a2a (129447212): V-type H+-transporting ATPase subunit a [K02154]
* 141363320: V-type H+-transporting ATPase subunit a [K02154]
* atp6v0cb (129425457): V-type H+-transporting ATPase 16kDa proteolipid subunit [K02155]
* atp6v0ca (129436280): V-type H+-transporting ATPase 16kDa proteolipid subunit [K02155]
* COX1 (6879711): cytochrome c oxidase subunit I [K02256; EC 7.1.1.9]
* cox10 (129420451): protoheme IX farnesyltransferase, mitochondrial [K02257; EC 2.5.1.141]
* cox11 (129421224): cytochrome c oxidase assembly protein COX11, mitochondrial [K02258]
* cox15 (129416468): heme A synthase COX15 [K02259; EC 1.17.99.9]
* cox17 (129451511): cytochrome c oxidase copper chaperone [K02260]
* COX2 (6879712): cytochrome c oxidase subunit II [K02261]
* COX3 (6879715): cytochrome c oxidase subunit III [K02262]
* cox4i1 (129418636): cytochrome c oxidase subunit 4 [K02263]
* cox4i1l (129425600): cytochrome c oxidase subunit 4 [K02263]
* cox4i2 (129430726): cytochrome c oxidase subunit 4 [K02263]
* cox5ab (129419621): cytochrome c oxidase subunit 5a [K02264]
* cox5aa (129434224): cytochrome c oxidase subunit 5a [K02264]
* cox5bb (129413887): cytochrome c oxidase subunit 5b [K02265]
* cox5b2 (129415484): cytochrome c oxidase subunit 5b [K02265]
* cox5ba (129447154): cytochrome c oxidase subunit 5b [K02265]
* cox6a1 (129414274): cytochrome c oxidase subunit 6a [K02266]
* cox6a2 (129436114): cytochrome c oxidase subunit 6a [K02266]
* cox6b1 (129425465): cytochrome c oxidase subunit 6b [K02267]
* cox6b2 (129447869): cytochrome c oxidase subunit 6b [K02267]
* cox6c (129451084): cytochrome c oxidase subunit 6c [K02268]
* 129415888: cytochrome c oxidase subunit 7a [K02270]
* cox7a2a (129418137): cytochrome c oxidase subunit 7a [K02270]
* 129420960: cytochrome c oxidase subunit 7a [K02270]
* cox7a2b (129429385): cytochrome c oxidase subunit 7a [K02270]
* cox7a1 (129437928): cytochrome c oxidase subunit 7a [K02270]
* cox7a2l (141363642): cytochrome c oxidase subunit 7a [K02270]
* cox7b (129424168): cytochrome c oxidase subunit 7b [K02271]
* cox7c (129439383): cytochrome c oxidase subunit 7c [K02272]
* cox8a (129424424): cytochrome c oxidase subunit 8 [K02273]
* 129429581: cytochrome c oxidase subunit 8 [K02273]
* cox8b (129433636): cytochrome c oxidase subunit 8 [K02273]
* atp6v0b (129442027): V-type H+-transporting ATPase 21kDa proteolipid subunit [K03661]
* atp6ap1b (129430483): V-type H+-transporting ATPase S1 subunit [K03662]
* atp6ap1a (129431312): V-type H+-transporting ATPase S1 subunit [K03662]
* ndufs4 (129440546): NADH dehydrogenase (ubiquinone) Fe-S protein 4 [K03937]
* ndufs5 (129412697): NADH dehydrogenase (ubiquinone) Fe-S protein 5 [K03938]
* ndufs6 (129455397): NADH dehydrogenase (ubiquinone) Fe-S protein 6 [K03939]
* ndufv3 (129452050): NADH dehydrogenase (ubiquinone) flavoprotein 3 [K03944]
* ndufa1 (129422741): NADH dehydrogenase (ubiquinone) 1 alpha subcomplex subunit 1 [K03945]
* ndufa2 (129423514): NADH dehydrogenase (ubiquinone) 1 alpha subcomplex subunit 2 [K03946]
* ndufa3 (129449080): NADH dehydrogenase (ubiquinone) 1 alpha subcomplex subunit 3 [K03947]
* coxfa4b (129421150): NADH dehydrogenase (ubiquinone) 1 alpha subcomplex subunit 4 [K03948]
* coxfa4a (129436361): NADH dehydrogenase (ubiquinone) 1 alpha subcomplex subunit 4 [K03948]
* ndufa4l2a (129452078): NADH dehydrogenase (ubiquinone) 1 alpha subcomplex subunit 4 [K03948]
* 141365763: NADH dehydrogenase (ubiquinone) 1 alpha subcomplex subunit 4 [K03948]
* ndufa5 (129432430): NADH dehydrogenase (ubiquinone) 1 alpha subcomplex subunit 5 [K03949]
* ndufa6 (129436877): NADH dehydrogenase (ubiquinone) 1 alpha subcomplex subunit 6 [K03950]
* ndufa7 (129414965): NADH dehydrogenase (ubiquinone) 1 alpha subcomplex subunit 7 [K03951]
* ndufa8 (129447350): NADH dehydrogenase (ubiquinone) 1 alpha subcomplex subunit 8 [K03952]
* ndufa9a (129433766): NADH dehydrogenase (ubiquinone) 1 alpha subcomplex subunit 9 [K03953]
* ndufa10 (129451976): NADH dehydrogenase (ubiquinone) 1 alpha subcomplex subunit 10 [K03954]
* ndufab1b (129434270): NADH dehydrogenase (ubiquinone) 1 alpha/beta subcomplex 1, acyl-carrier protein [K03955]
* ndufab1a (129444974): NADH dehydrogenase (ubiquinone) 1 alpha/beta subcomplex 1, acyl-carrier protein [K03955]
* ndufa11 (129427285): NADH dehydrogenase (ubiquinone) 1 alpha subcomplex subunit 11 [K03956]
* ndufb2 (129432308): NADH dehydrogenase (ubiquinone) 1 beta subcomplex subunit 2 [K03958]
* ndufb3 (129451528): NADH dehydrogenase (ubiquinone) 1 beta subcomplex subunit 3 [K03959]
* ndufb4 (129425507): NADH dehydrogenase (ubiquinone) 1 beta subcomplex subunit 4 [K03960]
* ndufb5 (129450629): NADH dehydrogenase (ubiquinone) 1 beta subcomplex subunit 5 [K03961]
* ndufb6 (129444588): NADH dehydrogenase (ubiquinone) 1 beta subcomplex subunit 6 [K03962]
* ndufb7 (129443889): NADH dehydrogenase (ubiquinone) 1 beta subcomplex subunit 7 [K03963]
* ndufb8 (129420747): NADH dehydrogenase (ubiquinone) 1 beta subcomplex subunit 8 [K03964]
* ndufb9 (129447745): NADH dehydrogenase (ubiquinone) 1 beta subcomplex subunit 9 [K03965]
* ndufb10 (129436550): NADH dehydrogenase (ubiquinone) 1 beta subcomplex subunit 10 [K03966]
* ndufc1 (129421965): NADH dehydrogenase (ubiquinone) 1 subunit C1 [K03967]
* ndufc2 (129437679): NADH dehydrogenase (ubiquinone) 1 subunit C2 [K03968]
* cycsb (129451057): cytochrome c [K08738]
* ndufb11 (129414388): NADH dehydrogenase (ubiquinone) 1 beta subcomplex subunit 11 [K11351]
* ndufa12 (129432241): NADH dehydrogenase (ubiquinone) 1 alpha subcomplex subunit 12 [K11352]
* ndufa13 (129441517): NADH dehydrogenase (ubiquinone) 1 alpha subcomplex subunit 13 [K11353]
* lhpp (129421539): phospholysine phosphohistidine inorganic pyrophosphate phosphatase [K11725; EC 3.6.1.1, 3.1.3.-]

Modules complete in this genome:
* NADH:ubiquinone oxidoreductase, mitochondria (M00142)
* NADH dehydrogenase (ubiquinone) Fe-S protein/flavoprotein complex, mitochondria (M00143)
* NADH dehydrogenase (ubiquinone) 1 alpha subcomplex (M00146)
* Succinate dehydrogenase (ubiquinone) (M00148)
* Cytochrome bc1 complex respiratory unit (M00151)
* Cytochrome bc1 complex (M00152)
* Cytochrome c oxidase (M00154)
* F-type ATPase, eukaryotes (M00158)
* V-type ATPase, eukaryotes (M00160)
